# Pyruvate metabolism - Pseudomonas corrugata
KEGG pathway pcg00620
Organism: Pseudomonas corrugata (Prokaryotes > Bacteria > other Gammaproteobacteria > Pseudomonas)
Projected from a reference pathway through KEGG orthologs, so not all of it need apply to this organism.
Only part of this genome's gene assignments is listed here.
Class: Metabolism > Carbohydrate metabolism

[Pyruvate oxidation, pyruvate => acetyl-CoA (module M00307, complete in this genome)]
Step 1: Pyruvate + Thiamin diphosphate => 2-(alpha-Hydroxyethyl)thiamine diphosphate. Pyruvate + Thiamin diphosphate <=> 2-(alpha-Hydroxyethyl)thiamine diphosphate + CO2 (R00014, EC 1.2.4.1). Catalysed by pyruvate dehydrogenase E1 component: aceE (AXG94_17615).
Step 2: 2-(alpha-Hydroxyethyl)thiamine diphosphate + Enzyme N6-(lipoyl)lysine <=> [Dihydrolipoyllysine-residue acetyltransferase] S-acetyldihydrolipoyllysine + Thiamin diphosphate (R03270, EC 1.2.4.1). Catalysed by pyruvate dehydrogenase E1 component: aceE.
Step 3: [Dihydrolipoyllysine-residue acetyltransferase] S-acetyldihydrolipoyllysine <=> Acetyl-CoA + Enzyme N6-(dihydrolipoyl)lysine. Acetyl-CoA + Enzyme N6-(dihydrolipoyl)lysine <=> CoA + [Dihydrolipoyllysine-residue acetyltransferase] S-acetyldihydrolipoyllysine (R02569, EC 2.3.1.12). Catalysed by pyruvate dehydrogenase E2 component (dihydrolipoyllysine-residue acetyltransferase): AXG94_01195, AXG94_17610.
Alternative to steps 1-3: Pyruvate => Acetyl-CoA. Pyruvate + CoA + NAD+ <=> Acetyl-CoA + CO2 + NADH + H+ (R00209, EC 1.2.1.104). Catalysed by pyruvate dehydrogenase E1 component: aceE; dihydrolipoyl dehydrogenase: AXG94_04500, AXG94_07550; pyruvate dehydrogenase E2 component (dihydrolipoyllysine-residue acetyltransferase): AXG94_01195, AXG94_17610.
Step 4: Enzyme N6-(dihydrolipoyl)lysine <=> Enzyme N6-(lipoyl)lysine. Enzyme N6-(dihydrolipoyl)lysine + NAD+ <=> Enzyme N6-(lipoyl)lysine + NADH + H+ (R07618, EC 1.8.1.4). Catalysed by dihydrolipoyl dehydrogenase: AXG94_04500, AXG94_07550.

[Further reactions]
Pyruvate <=> Phosphoenolpyruvate. ATP + Pyruvate + H2O <=> AMP + Phosphoenolpyruvate + Orthophosphate (R00199, EC 2.7.9.2). Catalysed by pyruvate, water dikinase: AXG94_24320.
Phosphoenolpyruvate => Pyruvate. ATP + Pyruvate <=> ADP + Phosphoenolpyruvate (R00200, EC 2.7.1.40). Catalysed by pyruvate kinase: AXG94_07655, AXG94_09405.
Acetate <=> Acetyl adenylate. ATP + Acetate <=> Diphosphate + Acetyl adenylate (R00316, EC 6.2.1.1). Catalysed by acetyl-CoA synthetase: AXG94_01745, AXG94_08530, AXG94_10920.
Acetyl adenylate <=> Acetyl-CoA. Acetyl adenylate + CoA <=> AMP + Acetyl-CoA (R00236, EC 6.2.1.1). Catalysed by acetyl-CoA synthetase: AXG94_01745, AXG94_08530, AXG94_10920.
Acetyl-CoA => Acetoacetyl-CoA. 2 Acetyl-CoA <=> CoA + Acetoacetyl-CoA (R00238, EC 2.3.1.9). Catalysed by acetyl-CoA C-acetyltransferase: AXG94_01755, AXG94_06915, AXG94_18490, AXG94_25560.
Acetyl-CoA => (S)-Malate. (S)-Malate + CoA <=> Acetyl-CoA + H2O + Glyoxylate (R00472, EC 2.3.3.9). Catalysed by malate synthase: AXG94_12935.
Pyruvate => Oxaloacetate. ATP + Pyruvate + HCO3- <=> ADP + Orthophosphate + Oxaloacetate (R00344, EC 6.4.1.1). Catalysed by pyruvate carboxylase subunit A: AXG94_15065.
Oxaloacetate => Pyruvate. Oxaloacetate <=> Pyruvate + CO2 (R00217, EC 4.1.1.112). Catalysed by oxaloacetate decarboxylase: AXG94_25285.
Acetyl-CoA => Malonyl-CoA. ATP + Acetyl-CoA + HCO3- <=> ADP + Orthophosphate + Malonyl-CoA (R00742, EC 6.4.1.2). Catalysed by acetyl-CoA carboxylase, biotin carboxylase subunit: AXG94_18385; acetyl-CoA carboxylase carboxyl transferase subunit beta: AXG94_06305; acetyl-CoA carboxylase biotin carboxyl carrier protein: AXG94_18390.
Oxaloacetate <=> Phosphoenolpyruvate. ATP + Oxaloacetate <=> ADP + Phosphoenolpyruvate + CO2 (R00341, EC 4.1.1.49). Catalysed by phosphoenolpyruvate carboxykinase (ATP): AXG94_16595.
Phosphoenolpyruvate => Pyruvate. Nucleoside triphosphate + Pyruvate <=> NDP + Phosphoenolpyruvate (R02320, EC 2.7.1.40). Catalysed by pyruvate kinase: AXG94_07655, AXG94_09405.
(S)-Malate <=> Fumarate. (S)-Malate <=> Fumarate + H2O (R01082, EC 4.2.1.2). Catalysed by fumarate hydratase, class I: AXG94_09420.
Ethanol <=> Acetaldehyde. Ethanol + NADP+ <=> Acetaldehyde + NADPH + H+ (R00746, EC 1.1.1.2). Catalysed by alcohol dehydrogenase (NADP+): AXG94_06995.
Acetaldehyde <=> Acetate. Acetaldehyde + NAD+ + H2O <=> Acetate + NADH + H+ (R00710, EC 1.2.1.3). Catalysed by aldehyde dehydrogenase (NAD+): AXG94_01985, AXG94_05130.
Acetaldehyde <=> Acetate. Acetaldehyde + NADP+ + H2O <=> Acetate + NADPH + H+ (R00711, EC 1.2.1.-). Catalysed by aldehyde dehydrogenase: AXG94_01435, AXG94_11745.
Ethanol <=> Acetaldehyde. Ethanol + NAD+ <=> Acetaldehyde + NADH + H+ (R00754, EC 1.1.1.1). Catalysed by S-(hydroxymethyl)glutathione dehydrogenase / alcohol dehydrogenase: AXG94_21300, AXG94_26105; alcohol dehydrogenase, propanol-preferring: AXG94_26260; alcohol dehydrogenase: AXG94_22440.
(R)-Lactaldehyde <=> Methylglyoxal. (R)-Lactaldehyde + NAD+ <=> Methylglyoxal + NADH + H+ (R02527, EC 1.1.1.79). Catalysed by glyoxylate/hydroxypyruvate reductase: AXG94_05040.
Ethanol <=> Acetaldehyde. Ethanol + 2 Ferricytochrome c <=> 2 Ferrocytochrome c + Acetaldehyde + 2 H+ (R05198, EC 1.1.2.8). Catalysed by alcohol dehydrogenase (cytochrome c): AXG94_01405, AXG94_01430.

[Other genes on the map]
AXG94_20115: D-glycerate dehydrogenase [K00090; EC 1.1.1.79, 1.1.1.81, 1.1.1.215]

[Modules complete in this genome]
Pyruvate oxidation, pyruvate => acetyl-CoA (M00307)
